Phosphonate and phosphinate metabolism - Purpureocillium takamizusanense
KEGG pathway ptkz00440
Organism: Purpureocillium takamizusanense (Eukaryotes > Fungi > Ascomycetes > Sordariomycetes)
Genes are placed on KEGG's reference pathway by orthology. The organism may not use every step.
Class: Metabolism > Metabolism of other amino acids

[Reactions]
  2-Aminoethylphosphonate => CMP-2-aminoethylphosphonate. CTP + 2-Aminoethylphosphonate <=> Diphosphate + CMP-2-aminoethylphosphonate (R04247, EC 2.7.7.14). Catalysed by ethanolamine-phosphate cytidylyltransferase: MUQ1 (JDV02_007273).
  CMP-2-aminoethylphosphonate => Diacylglyceryl-2-aminoethylphosphonate. CMP-2-aminoethylphosphonate + 1,2-Diacyl-sn-glycerol <=> CMP + Diacylglyceryl-2-aminoethylphosphonate (R04920, EC 2.7.8.1). Catalysed by ethanolaminephosphotransferase: JDV02_008998, EPT1 (JDV02_009970).
  N-Trimethyl-2-aminoethylphosphonate => CMP-N-trimethyl-2-aminoethylphosphonate. CTP + N-Trimethyl-2-aminoethylphosphonate <=> Diphosphate + CMP-N-trimethyl-2-aminoethylphosphonate (R02590, EC 2.7.7.15). Catalysed by choline-phosphate cytidylyltransferase: PCT1 (JDV02_002208).
  2-Aminoethylphosphonate => (2-Amino-1-hydroxyethyl)phosphonate. 2-Aminoethylphosphonate + 2-Oxoglutarate + Oxygen <=> (2-Amino-1-hydroxyethyl)phosphonate + Succinate + CO2 (R10724, EC 1.14.11.46). Catalysed by 2-aminoethylphosphonate dioxygenase: JDV02_002889.
